Organism: Lupinus albus
Source: MapMan bin assignment (PLAZA 5.0)

Subgroup 1 (4):
Lalb_Chr25g0279441, Lalb_Chr04g0262441, Lalb_Chr23g0268581, Lalb_Chr01g0012421

Subgroup 2 (1):
Lalb_Chr05g0211311

Subgroup 3 (1):
Lalb_Chr07g0176901

Subgroup 4 (2):
Lalb_Chr14g0362841, Lalb_Chr25g0285181

Subgroup 5 (2):
Lalb_Chr07g0187391, Lalb_Chr13g0294241

Subgroup 6 (1):
Lalb_Chr14g0372271

Subgroup 7 (1):
Lalb_Chr17g0341251

MapMan bin: RNA processing > pre-mRNA splicing > spliceosome assembly and disassembly > RNA helicase activities
Identifier: 16.2.7.1
Parent bin: RNA processing > pre-mRNA splicing > spliceosome assembly and disassembly
Child terms with annotated genes: RNA processing > pre-mRNA splicing > spliceosome assembly and disassembly > RNA helicase activities > RNA helicase (Sub2) (4); RNA processing > pre-mRNA splicing > spliceosome assembly and disassembly > RNA helicase activities > RNA helicase (Prp5) (1); RNA processing > pre-mRNA splicing > spliceosome assembly and disassembly > RNA helicase activities > RNA helicase (Prp28) (1); RNA processing > pre-mRNA splicing > spliceosome assembly and disassembly > RNA helicase activities > RNA helicase (Brr2) (2); RNA processing > pre-mRNA splicing > spliceosome assembly and disassembly > RNA helicase activities > RNA helicase (Prp2) (2); RNA processing > pre-mRNA splicing > spliceosome assembly and disassembly > RNA helicase activities > RNA helicase (Prp16) (1); RNA processing > pre-mRNA splicing > spliceosome assembly and disassembly > RNA helicase activities > RNA helicase (Prp22) (1)
